phaeogem Chrysoparadoxa australica: inosine-5'-phosphate biosynthesis II
Organism: Chrysoparadoxa australica
5 reactions and 22 genes.

1. 1-(5-Phospho-D-ribosyl)-5-amino-4-imidazolecarboxylate carboxy-lyase (AIRCARBOXY-RXN)
   5-amino-1-(5-phospho-D-ribosyl)imidazole-4-carboxylate + 2 H+ <-> 5-amino-1-(5-phospho-β-D-ribosyl)imidazole + CO2  (cytosol)
   Genes: (C_australica_Contig_22195_1_1 and C_australica_Contig_12001_1_1 and C_australica_Contig_6673_1_1 and C_australica_Contig_6588_1_1 and C_australica_Contig_487_10_1) or (C_australica_Contig_6673_1_1) or (C_australica_Contig_22195_1_1 and C_australica_Contig_12001_1_1) or (C_australica_Contig_6673_1_1 and C_australica_Contig_6588_1_1) or (C_australica_Contig_22195_1_1) or (C_australica_Contig_16293_1_1)

2. IMP 1,2-hydrolase (decyclizing) (IMPCYCLOHYDROLASE-RXN)
   IMP + H2O <-> 5-formamido-1-(5-phospho-D-ribosyl)-imidazole-4-carboxamide  (cytosol)
   Genes: (C_australica_Contig_10081_1_1) or (C_australica_Contig_2089_3_1) or (C_australica_Contig_213_7_1 and C_australica_Contig_10081_1_1 and C_australica_Contig_2089_3_1 and C_australica_Contig_746_1_9) or (C_australica_Contig_10081_1_1 and C_australica_Contig_2089_3_1) or (C_australica_Contig_213_7_1 and C_australica_Contig_10081_1_1 and C_australica_Contig_2089_3_1) or (C_australica_Contig_2531_3_1)

3. 10-Formyltetrahydrofolate:5'-phosphoribosyl-5-amino-4- (AICARTRANSFORM-RXN)
   an N10-formyltetrahydrofolate + 5-amino-1-(5-phospho-D-ribosyl)imidazole-4-carboxamide <-> a tetrahydrofolate + 5-formamido-1-(5-phospho-D-ribosyl)-imidazole-4-carboxamide  (cytosol)
   Genes: (C_australica_Contig_10081_1_1 and C_australica_Contig_2089_3_1) or (C_australica_Contig_213_7_1 and C_australica_Contig_10081_1_1 and C_australica_Contig_2089_3_1 and C_australica_Contig_746_1_9) or (C_australica_Contig_213_7_1 and C_australica_Contig_10081_1_1 and C_australica_Contig_2089_3_1) or (C_australica_Contig_10081_1_1) or (C_australica_Contig_2089_3_1) or (C_australica_Contig_2531_3_1)

4. 1-(5-Phosphoribosyl)-5-amino-4-carboxyimidazole:L-aspartate ligase (SAICARSYN-RXN)
   ATP + 5-amino-1-(5-phospho-D-ribosyl)imidazole-4-carboxylate + L-aspartate -> H+ + ADP + phosphate + 5'-phosphoribosyl-4-(N-succinocarboxamide)-5-aminoimidazole  (cytosol)
   Genes: (C_australica_Contig_22195_1_1 and C_australica_Contig_12001_1_1 and C_australica_Contig_6673_1_1 and C_australica_Contig_6588_1_1 and C_australica_Contig_487_10_1) or (C_australica_Contig_21585_1_1 and C_australica_Contig_361_3_1) or (C_australica_Contig_21585_1_1) or (C_australica_Contig_22195_1_1) or (C_australica_Contig_16293_1_1) or (C_australica_Contig_15_38_1) or (C_australica_Contig_6673_1_1) or (C_australica_Contig_2622_2_1) or (C_australica_Contig_1752_1_1)

5. 1-(5'-Phosphoribosyl)-5-amino-4-(N-succinocarboxamide)-imidazole (AICARSYN-RXN)
   5'-phosphoribosyl-4-(N-succinocarboxamide)-5-aminoimidazole -> fumarate + 5-amino-1-(5-phospho-D-ribosyl)imidazole-4-carboxamide  (cytosol)
   Genes: (C_australica_Contig_247_1_1) or (C_australica_Contig_1919_1_2) or (C_australica_Contig_178_10_2) or (C_australica_Contig_7563_1_1) or (C_australica_Contig_16293_1_1) or (C_australica_Contig_17710_1_1) or (C_australica_Contig_4299_1_1 and C_australica_Contig_7563_1_1 and C_australica_Contig_17710_1_1)